Pathway: Valine, leucine and isoleucine biosynthesis - Dialister hominis
KEGG pathway dho00290
Organism: Dialister hominis (Prokaryotes > Bacteria > other Bacillota > Dialister)
Genes are placed on KEGG's reference pathway by orthology. The organism may not use every step.
Class: Metabolism > Amino acid metabolism

Isoleucine biosynthesis, pyruvate => 2-oxobutanoate (module M00535, partly present):
(1) Pyruvate => (R)-2-Methylmalate. Reaction R07399. No gene is listed for this step.
(2) (R)-2-Methylmalate => 2-Methylmaleate. (R)-2-Methylmalate <=> 2-Methylmaleate + H2O (R03896, EC 4.2.1.35). Catalysed by 3-isopropylmalate/(R)-2-methylmalate dehydratase large subunit: leuC (Dia5BBH33_01440), Dia5BBH33_14460; 3-isopropylmalate/(R)-2-methylmalate dehydratase small subunit: leuD (Dia5BBH33_01450).
(3) 2-Methylmaleate => D-erythro-3-Methylmalate. 2-Methylmaleate + H2O <=> D-erythro-3-Methylmalate (R03898, EC 4.2.1.35). Catalysed by 3-isopropylmalate/(R)-2-methylmalate dehydratase large subunit: leuC, Dia5BBH33_14460; 3-isopropylmalate/(R)-2-methylmalate dehydratase small subunit: leuD.
(4) D-erythro-3-Methylmalate => 2-Oxobutanoate. 2-Oxobutanoate + CO2 + NADH + H+ <=> D-erythro-3-Methylmalate + NAD+ (R00994, EC 1.1.1.85). Catalysed by 3-isopropylmalate dehydrogenase: leuB (Dia5BBH33_01460).

Leucine biosynthesis, 2-oxoisovalerate => 2-oxoisocaproate (module M00432, partly present):
(1) 3-Methyl-2-oxobutanoic acid + Acetyl-CoA => alpha-Isopropylmalate. Reaction R01213. No gene is listed for this step.
(2) alpha-Isopropylmalate <=> (2R,3S)-3-Isopropylmalate. alpha-Isopropylmalate <=> 2-Isopropylmaleate + H2O (R03968, EC 4.2.1.33). Catalysed by 3-isopropylmalate/(R)-2-methylmalate dehydratase large subunit: leuC, Dia5BBH33_14460; 3-isopropylmalate/(R)-2-methylmalate dehydratase small subunit: leuD. Then: (2R,3S)-3-Isopropylmalate <=> 2-Isopropylmaleate + H2O (R04001, EC 4.2.1.33). Catalysed by 3-isopropylmalate/(R)-2-methylmalate dehydratase large subunit: leuC, Dia5BBH33_14460; 3-isopropylmalate/(R)-2-methylmalate dehydratase small subunit: leuD.
(3) (2R,3S)-3-Isopropylmalate => 4-Methyl-2-oxopentanoate. (2R,3S)-3-Isopropylmalate + NAD+ <=> (2S)-2-Isopropyl-3-oxosuccinate + NADH + H+ (R04426, EC 1.1.1.85). Catalysed by 3-isopropylmalate dehydrogenase: leuB. Then: 4-Methyl-2-oxopentanoate + CO2 <=> (2S)-2-Isopropyl-3-oxosuccinate (R01652). Non-enzymatic.
